Gluconeogenesis in Janibacter limosus

Class: Carbohydrate biosynthesis. Proteins placed by automatic annotation (unreviewed entries).

Member: phosphoenolpyruvate carboxykinase (GTP) (EC 4.1.1.32). Genes: pckG (EXU32_00995, A0A4P6MTV9)
  oxaloacetate + GTP = phosphoenolpyruvate + GDP + CO2 [RHEA:10388]
Member: fructose-bisphosphatase (EC 3.1.3.11). Genes: glpX (EXU32_11830, A0A4P6MXU6)
  beta-D-fructose 1,6-bisphosphate + H2O = beta-D-fructose 6-phosphate + phosphate [RHEA:11064]
Member: triose-phosphate isomerase (EC 5.3.1.1). Genes: tpiA (EXU32_06065, A0A4V0ZAV9)
  D-glyceraldehyde 3-phosphate = dihydroxyacetone phosphate [RHEA:18585]
